# Benzoate degradation - Keratinibaculum paraultunense
KEGG pathway kpar00362
Organism: Keratinibaculum paraultunense (Prokaryotes > Bacteria > other Bacillota > Keratinibaculum)
The steps and any description are KEGG's general ones. This genome's genes are matched to them by orthology.
Class: Metabolism > Xenobiotics biodegradation and metabolism

## Reactions
  Catechol => 2-Hydroxymuconate semialdehyde. Catechol + Oxygen <=> 2-Hydroxymuconate semialdehyde (R00816, EC 1.13.11.2). Catalysed by catechol 2,3-dioxygenase: JL105_08540.
  (S)-3-Hydroxybutanoyl-CoA => Acetoacetyl-CoA. (S)-3-Hydroxybutanoyl-CoA + NADP+ <=> Acetoacetyl-CoA + NADPH + H+ (R01976, EC 1.1.1.157). Catalysed by 3-hydroxybutyryl-CoA dehydrogenase: JL105_09965.
  Acetoacetyl-CoA => Acetyl-CoA. 2 Acetyl-CoA <=> CoA + Acetoacetyl-CoA (R00238, EC 2.3.1.9). Catalysed by acetyl-CoA C-acetyltransferase: JL105_10385.
  Glutaconyl-1-CoA => Crotonoyl-CoA. Glutaconyl-1-CoA <=> Crotonoyl-CoA + CO2 (R03028, EC 1.3.8.6, 7.2.4.5). Catalysed by carboxybiotin decarboxylase: JL105_09810; glutaconyl-CoA/methylmalonyl-CoA decarboxylase subunit gamma: JL105_09815; glutaconyl-CoA/methylmalonyl-CoA decarboxylase subunit delta: JL105_09820.
  3-Sulfocatechol => 2-Hydroxymuconate. 3-Sulfocatechol + Oxygen + H2O <=> 2-Hydroxymuconate + Sulfite (R07795, EC 1.13.11.2). Catalysed by catechol 2,3-dioxygenase: JL105_08540.
